Proline degradation in Intestinibacillus NTUH-41-i26

Genome GCF_032769475.1 (Clostridia); 1 of 2 orthologous groups present.

- AdhE, Succinate-semialdehyde dehydrogenase (COG1012; EC 1.2.1.16): RX717_RS01735 (WP_316960526.1, 494 aa)
  (1) succinate semialdehyde + NADP(+) + H2O = succinate + NADPH + 2 H(+). (2) succinate semialdehyde + NAD(+) + H2O = succinate + NADH + 2 H(+)
Not found in this genome: PutA (COG0506)
